Hydrogen sulfide biosynthesis in Iodidimonas nitroreducens

Class: Sulfur metabolism. Proteins placed by automatic annotation (unreviewed entries).

Sub-pathway: sulfite from sulfate
Step 1 of 3: sulfate adenylyltransferase (EC 2.7.7.4); adenylyl-sulfate kinase (EC 2.7.1.25). Genes: cysC (JCM17846_11040, A0A5A7N548)
  sulfate + ATP + H(+) = adenosine 5'-phosphosulfate + diphosphate [RHEA:18133]
  adenosine 5'-phosphosulfate + ATP = 3'-phosphoadenylyl sulfate + ADP + H(+) [RHEA:24152]
